EMBL GEMs Aureimonas ureilytica NS365: Nucleotides
Organism: Aureimonas ureilytica NS365
4 reactions and 3 genes.
The model file names no subsystems; reactions are grouped by the subsystem or pathway that their identifiers have in BiGG, VMH, KEGG or MetaCyc, so a group may be only a fragment of its pathway.

reaction | equation | compartment | EC | gene rule | PMID
Adenylate kinase (d form) | DAMP + DATP <-> 2 DADP | cytosol | - | WP_058599881.1 | -
Adenylate kinase | CMP + CTP <-> 2 CDP | cytosol | - | WP_058599881.1 | -
Adenylate kinase | CTP + DCMP <-> CDP + DCDP | cytosol | - | WP_058599881.1 | -
Sulfate adenylyltransferase | ATP + H+ + Sulfate -> Adenosine 5'-phosphosulfate + Diphosphate | cytosol | 2.7.7.4 | WP_058601606.1 and WP_058601607.1 | -

Genes: WP_058599881.1, WP_058601606.1, WP_058601607.1